Vesicle trafficking > multi-pathway trafficking regulation > target membrane fusion > SNARE membrane fusion complexes > R-type SNARE longin components > SEC22-group component
Zea mays, MapMan bin assignment (MapMan store resource 537)

Identifier: 22.5.3.1.5.3
Parent bin: Vesicle trafficking > multi-pathway trafficking regulation > target membrane fusion > SNARE membrane fusion complexes > R-type SNARE longin components

Genes assigned to this bin (3):
- LOC103644161 (25.3 kDa vesicle transport protein)
- LOC100272807 (25.3 kDa vesicle transport protein)
- Zm00001d034899
